Organism: Arabidopsis thaliana
Source: MapMan bin assignment (MapMan store resource 532)

Genes assigned to this bin (1):
- AT3G49100 (Signal recognition particle, SRP9/SRP14 subunit)

MapMan bin: Protein translocation > endoplasmic reticulum > co-translational insertion system > SRP (signal recognition particle) complex > component SRP9
Identifier: 23.3.1.1.3
Parent bin: Protein translocation > endoplasmic reticulum > co-translational insertion system > SRP (signal recognition particle) complex
